Organism: Oropetium thomaeum
Source: MapMan bin assignment (PLAZA 5.0)

Genes assigned to this bin (2):
- Ot_Chr7_g26953
- Ot_Un150_gn40244

MapMan bin: RNA processing > RNA modification > mRNA methylation > N6-methylated AMP degradation > N6-methylated-AMP deaminase (MAPDA/ADAL)
Identifier: 16.5.8.4.1
Parent bin: RNA processing > RNA modification > mRNA methylation > N6-methylated AMP degradation
